C5-Branched dibasic acid metabolism - Streptomyces rectiverticillatus
KEGG pathway srk00660
Organism: Streptomyces rectiverticillatus (Prokaryotes > Bacteria > Actinomycetota > Streptomyces)
Derived from the reference map by orthology, which does not show that the pathway is active here.
Class: Metabolism > Carbohydrate metabolism

[Isoleucine biosynthesis, pyruvate => 2-oxobutanoate (module M00535, partly present)]
1) Pyruvate => (R)-2-Methylmalate. Reaction R07399. No gene is listed for this step.
2) (R)-2-Methylmalate <=> 2-Methylmaleate. (R)-2-Methylmalate <=> 2-Methylmaleate + H2O (R03896, EC 4.2.1.35). Catalysed by 3-isopropylmalate/(R)-2-methylmalate dehydratase large subunit: leuC (FGW37_23470); 3-isopropylmalate/(R)-2-methylmalate dehydratase small subunit: leuD (FGW37_23475).
3) 2-Methylmaleate <=> D-erythro-3-Methylmalate. 2-Methylmaleate + H2O <=> D-erythro-3-Methylmalate (R03898, EC 4.2.1.35). Catalysed by 3-isopropylmalate/(R)-2-methylmalate dehydratase large subunit: leuC; 3-isopropylmalate/(R)-2-methylmalate dehydratase small subunit: leuD.
4) D-erythro-3-Methylmalate <=> 2-Oxobutanoate. 2-Oxobutanoate + CO2 + NADH + H+ <=> D-erythro-3-Methylmalate + NAD+ (R00994, EC 1.1.1.85). Catalysed by 3-isopropylmalate dehydrogenase: FGW37_23315.

[Further reactions]
* Pyruvate => (S)-2-Acetolactate. (S)-2-Acetolactate + CO2 <=> 2 Pyruvate (R00226, EC 2.2.1.6). Catalysed by acetolactate synthase I/II/III large subunit: FGW37_23230; acetolactate synthase I/III small subunit: ilvN (FGW37_23235).
* L-threo-3-Methylaspartate <=> L-Glutamate (R00262, EC 5.4.99.1). Catalysed by methylaspartate mutase epsilon subunit: FGW37_02645.
* Itaconate <=> Itaconyl-CoA. ATP + Itaconate + CoA <=> ADP + Orthophosphate + Itaconyl-CoA (R02404, EC 6.2.1.5). Catalysed by succinyl-CoA synthetase alpha subunit: sucD (FGW37_20035); succinyl-CoA synthetase beta subunit: sucC (FGW37_20030).
* Itaconyl-CoA <=> Itaconate. Succinyl-CoA + Itaconate <=> Succinate + Itaconyl-CoA (R02407, EC 2.8.3.-). Catalysed by itaconate CoA-transferase: FGW37_28325.
* (S)-2-Methylmalate <=> (3S)-Citramalyl-CoA. Succinyl-CoA + (S)-2-Methylmalate <=> Succinate + (3S)-Citramalyl-CoA (R03154, EC 2.8.3.22). Catalysed by itaconate CoA-transferase: FGW37_28325.
